Regulon: ERF3 targets
Species: Solanum lycopersicum
Database: PlantRegMap
Transcription factor gene: Solyc10g009110.1
Product: ethylene response factor 3
Method: promoter motif matches that lie in conserved elements or pass the FunTFBS conservation filter

Targets with a functional binding site (FunTFBS) (330):
ABCB25, ACI39, APX6, ats1, CDKC, CTR1, IMPCHase, LAX1, MBF1, MET1, mpka1;1, PT3, sbt4d, Solyc00g009040.2, Solyc00g009090.2, Solyc00g012090.1, Solyc00g013150.1, Solyc00g024690.1, Solyc00g025520.1, Solyc00g025530.1, Solyc00g026870.1, Solyc00g026880.1, Solyc00g026890.1, Solyc00g031370.1, Solyc00g071590.1,
Solyc00g090110.1, Solyc00g269810.1, Solyc01g005240.2, Solyc01g005250.2, Solyc01g006200.2, Solyc01g007760.2, Solyc01g008280.2, Solyc01g008810.2, Solyc01g009450.2, Solyc01g010440.2, Solyc01g014290.1, Solyc01g016910.1, Solyc01g020120.1, Solyc01g028860.2, Solyc01g059850.2, Solyc01g066940.2, Solyc01g073920.2, Solyc01g079640.2, Solyc01g080470.2, Solyc01g086690.2, Solyc01g088630.1, Solyc01g088820.2, Solyc01g095890.2, Solyc01g096830.2, Solyc01g098450.2,
Solyc01g100660.2, Solyc01g102460.2, Solyc01g107580.2, Solyc01g107740.2, Solyc01g107750.2, Solyc01g108450.2, Solyc01g108620.2, Solyc01g110220.1, Solyc01g110260.1, Solyc01g110990.2, Solyc01g111270.2, Solyc01g111780.2, Solyc01g112370.2, Solyc02g005210.2, Solyc02g014130.1, Solyc02g062400.2, Solyc02g062720.2, Solyc02g068580.1, Solyc02g068750.1, Solyc02g069120.2, Solyc02g069790.2, Solyc02g076730.2, Solyc02g076740.1, Solyc02g077780.2, Solyc02g078060.1,
Solyc02g079380.1, Solyc02g081280.1, Solyc02g082180.2, Solyc02g082310.1, Solyc02g082810.2, Solyc02g083430.1, Solyc02g084680.2, Solyc02g090180.2, Solyc02g090760.2, Solyc02g090870.1, Solyc02g091550.1, Solyc02g091670.1, Solyc02g092010.2, Solyc02g092080.1, Solyc02g092330.2, Solyc02g093060.2, Solyc02g093830.2, Solyc02g094580.2, Solyc03g006310.2, Solyc03g007070.2, Solyc03g007310.2, Solyc03g007590.2, Solyc03g007740.2, Solyc03g031950.1, Solyc03g043660.2,
Solyc03g078290.2, Solyc03g082560.2, Solyc03g083940.1, Solyc03g093970.2, Solyc03g096830.2, Solyc03g098200.2, Solyc03g111320.1, Solyc03g113650.2, Solyc03g114170.2, Solyc03g115580.2, Solyc03g115680.2, Solyc03g116900.2, Solyc03g117100.2, Solyc03g117680.2, Solyc03g117730.2, Solyc03g119570.1, Solyc03g119930.1, Solyc03g121020.2, Solyc03g121330.2, Solyc03g121620.1, Solyc03g124050.2, Solyc04g008580.2, Solyc04g008800.2, Solyc04g016160.2, Solyc04g016520.2,
Solyc04g017710.2, Solyc04g039620.2, Solyc04g040050.1, Solyc04g050420.1, Solyc04g050780.1, Solyc04g050990.2, Solyc04g058130.2, Solyc04g064860.1, Solyc04g071130.1, Solyc04g074710.2, Solyc04g076100.2, Solyc04g077430.2, Solyc04g079310.2, Solyc04g080130.2, Solyc04g080450.1, Solyc04g080870.1, Solyc04g081440.2, Solyc04g082000.2, Solyc05g007250.2, Solyc05g007560.2, Solyc05g008190.2, Solyc05g008410.1, Solyc05g009850.2, Solyc05g015500.2, Solyc05g015580.1,
Solyc05g015730.1, Solyc05g015930.2, Solyc05g016170.1, Solyc05g018330.1, Solyc05g018340.2, Solyc05g023620.1, Solyc05g023680.2, Solyc05g041220.1, Solyc05g044620.1, Solyc05g051340.1, Solyc05g052590.1, Solyc05g052850.2, Solyc05g056460.2, Solyc06g005670.2, Solyc06g007430.1, Solyc06g036330.1, Solyc06g036600.1, Solyc06g051310.2, Solyc06g051540.2, Solyc06g053400.2, Solyc06g060260.2, Solyc06g062410.1, Solyc06g064460.2, Solyc06g068400.2, Solyc06g069520.2,
Solyc06g072610.2, Solyc06g073300.1, Solyc06g073980.2, Solyc06g074040.1, Solyc06g075300.1, Solyc06g075310.2, Solyc06g075790.2, Solyc06g076710.1, Solyc06g076810.1, Solyc06g076960.1, Solyc06g082100.2, Solyc06g082220.2, Solyc06g082370.2, Solyc07g007210.2, Solyc07g017990.2, Solyc07g021570.1, Solyc07g041070.2, Solyc07g041750.2, Solyc07g047980.1, Solyc07g055170.1, Solyc07g063140.1, Solyc07g064080.2, Solyc07g064230.2, Solyc07g064520.2, Solyc07g064690.1,
Solyc07g065470.2, Solyc07g066570.2, Solyc08g006700.2, Solyc08g008440.1, Solyc08g015750.1, Solyc08g074240.2, Solyc08g074290.2, Solyc08g074330.1, Solyc08g074550.2, Solyc08g075650.2, Solyc08g075660.1, Solyc08g076690.1, Solyc08g076910.2, Solyc08g077450.2, Solyc08g078990.1, Solyc08g079760.2, Solyc08g081880.1, Solyc08g082200.2, Solyc08g082590.2, Solyc08g082730.2, Solyc08g083380.2, Solyc09g005700.2, Solyc09g005710.1, Solyc09g007470.1, Solyc09g009760.1,
Solyc09g009840.1, Solyc09g010450.1, Solyc09g010690.2, Solyc09g011030.2, Solyc09g014370.2, Solyc09g018300.1, Solyc09g018910.1, Solyc09g020130.2, Solyc09g065160.2, Solyc09g075290.2, Solyc09g083100.1, Solyc09g090760.2, Solyc09g090830.2, Solyc09g092100.2, Solyc09g092240.2, Solyc10g005280.1, Solyc10g005930.1, Solyc10g008370.2, Solyc10g011670.2, Solyc10g039250.1, Solyc10g047950.1, Solyc10g051340.1, Solyc10g054040.1, Solyc10g054320.1, Solyc10g054600.1,
Solyc10g054890.1, Solyc10g055820.1, Solyc10g078470.1, Solyc10g078540.1, Solyc10g078930.1, Solyc10g079190.1, Solyc10g079500.1, Solyc10g079510.1, Solyc10g079890.1, Solyc10g083180.1, Solyc10g083260.1, Solyc10g084100.1, Solyc10g084550.1, Solyc10g084700.1, Solyc10g085070.1, Solyc10g085160.1, Solyc10g085790.1, Solyc10g086180.1, Solyc11g005490.1, Solyc11g006190.1, Solyc11g006390.1, Solyc11g006560.1, Solyc11g007670.1, Solyc11g008380.1, Solyc11g008780.1,
Solyc11g010360.1, Solyc11g010840.1, Solyc11g012100.1, Solyc11g012130.1, Solyc11g012720.1, Solyc11g013060.1, Solyc11g016990.1, Solyc11g019960.1, Solyc11g032230.1, Solyc11g039970.1, Solyc11g045020.1, Solyc11g056460.1, Solyc11g056650.1, Solyc11g065490.1, Solyc11g066020.1, Solyc11g066060.1, Solyc11g066620.1, Solyc11g068550.1, Solyc11g068830.1, Solyc11g068890.1, Solyc11g071910.1, Solyc11g071920.1, Solyc11g072070.1, Solyc11g072650.1, Solyc11g073080.1,
Solyc11g073150.1, Solyc12g007110.1, Solyc12g008590.1, Solyc12g008970.1, Solyc12g009210.1, Solyc12g010180.1, Solyc12g010760.1, Solyc12g010890.1, Solyc12g013480.1, Solyc12g014210.1, Solyc12g014280.1, Solyc12g038860.1, Solyc12g038920.1, Solyc12g042440.1, Solyc12g042580.1, Solyc12g042900.1, Solyc12g049330.1, Solyc12g055790.1, Solyc12g056970.1, Solyc12g062320.1, Solyc12g070200.1, Solyc12g077540.1, Solyc12g088500.1, Solyc12g088900.1, Solyc12g098520.1,
Solyc12g099310.1, Solyc12g099560.1, sps, ST4.1, SWI3D

Targets with a motif in a conserved element (620):
ABCF6, ABCG43, ABCG60, ACI13, AMT1-1, ARF2B, CAB12, CHRD, CHRDi, CIPK6, csn5, CycA1, DHS, DNAJ, Dof22, GAL83, GGH3, GGPS, GRAS10, IAA9, LAX4, MBF1a, MKK2, MKK3, OFP15,
PDH, PT4, PURA, SAP10, Solyc00g011140.1, Solyc00g013130.2, Solyc00g014830.2, Solyc00g014850.1, Solyc00g019730.1, Solyc00g020000.1, Solyc00g052530.2, Solyc00g069880.2, Solyc00g075440.1, Solyc00g112810.1, Solyc00g125980.1, Solyc00g164580.1, Solyc00g201060.1, Solyc00g207960.1, Solyc00g230070.1, Solyc00g244290.1, Solyc01g006160.2, Solyc01g006780.2, Solyc01g006980.2, Solyc01g007190.2, Solyc01g007680.1,
Solyc01g007710.2, Solyc01g007770.2, Solyc01g008020.2, Solyc01g008190.2, Solyc01g009100.2, Solyc01g010950.2, Solyc01g016350.1, Solyc01g017510.1, Solyc01g059920.2, Solyc01g066050.2, Solyc01g066610.2, Solyc01g068020.2, Solyc01g068330.2, Solyc01g073740.2, Solyc01g079680.2, Solyc01g080670.2, Solyc01g080840.2, Solyc01g087020.2, Solyc01g087230.2, Solyc01g087890.2, Solyc01g088700.2, Solyc01g090150.1, Solyc01g090680.2, Solyc01g091000.2, Solyc01g091420.1,
Solyc01g091510.2, Solyc01g091930.2, Solyc01g094700.2, Solyc01g095280.2, Solyc01g096290.2, Solyc01g098850.2, Solyc01g098860.2, Solyc01g099840.2, Solyc01g100750.2, Solyc01g103160.2, Solyc01g103490.2, Solyc01g103850.2, Solyc01g104530.2, Solyc01g104900.2, Solyc01g105970.2, Solyc01g107410.2, Solyc01g107460.2, Solyc01g108420.2, Solyc01g111590.2, Solyc01g112290.2, Solyc02g038690.1, Solyc02g043950.1, Solyc02g062590.2, Solyc02g062910.1, Solyc02g063320.2,
Solyc02g065470.1, Solyc02g067620.1, Solyc02g071120.2, Solyc02g072080.1, Solyc02g077730.2, Solyc02g077890.2, Solyc02g078230.1, Solyc02g079360.1, Solyc02g079390.2, Solyc02g082170.1, Solyc02g083410.2, Solyc02g083800.2, Solyc02g083840.1, Solyc02g083850.2, Solyc02g083940.2, Solyc02g083960.2, Solyc02g085150.2, Solyc02g085210.1, Solyc02g085310.2, Solyc02g085320.1, Solyc02g085540.1, Solyc02g085580.2, Solyc02g085850.1, Solyc02g085860.2, Solyc02g086440.2,
Solyc02g087260.1, Solyc02g087720.1, Solyc02g088350.2, Solyc02g088660.2, Solyc02g089070.2, Solyc02g089780.2, Solyc02g090570.2, Solyc02g090740.2, Solyc02g091410.2, Solyc02g091880.2, Solyc02g092430.1, Solyc02g092740.1, Solyc02g092990.1, Solyc02g093130.1, Solyc02g093170.2, Solyc02g093240.1, Solyc02g093690.2, Solyc02g093810.2, Solyc02g093950.2, Solyc02g094180.2, Solyc02g094210.1, Solyc03g007090.1, Solyc03g025180.2, Solyc03g026020.2, Solyc03g032060.1,
Solyc03g034270.2, Solyc03g043880.2, Solyc03g058390.1, Solyc03g063510.1, Solyc03g063880.2, Solyc03g081220.1, Solyc03g093990.2, Solyc03g096770.1, Solyc03g097350.2, Solyc03g110910.2, Solyc03g111150.2, Solyc03g111210.2, Solyc03g111850.2, Solyc03g112820.2, Solyc03g113230.1, Solyc03g113240.2, Solyc03g113630.2, Solyc03g113750.1, Solyc03g114010.1, Solyc03g114040.2, Solyc03g114310.2, Solyc03g115490.1, Solyc03g115740.1, Solyc03g116010.1, Solyc03g116490.1,
Solyc03g116660.2, Solyc03g116730.2, Solyc03g116990.1, Solyc03g117030.1, Solyc03g117390.1, Solyc03g118800.2, Solyc03g119360.2, Solyc03g119600.1, Solyc03g119810.1, Solyc03g119950.1, Solyc03g119990.2, Solyc03g120140.2, Solyc03g120170.1, Solyc03g121380.2, Solyc03g121960.2, Solyc03g122030.1, Solyc03g122300.1, Solyc03g123660.2, Solyc04g005270.1, Solyc04g007480.1, Solyc04g007660.1, Solyc04g007700.2, Solyc04g007740.1, Solyc04g008450.2, Solyc04g008600.2,
Solyc04g008790.1, Solyc04g008860.2, Solyc04g009380.1, Solyc04g010000.2, Solyc04g016010.2, Solyc04g026220.2, Solyc04g049240.1, Solyc04g049360.2, Solyc04g050360.1, Solyc04g050370.1, Solyc04g050900.1, Solyc04g054170.2, Solyc04g055050.1, Solyc04g056350.1, Solyc04g064750.1, Solyc04g064840.1, Solyc04g071920.1, Solyc04g072230.2, Solyc04g072510.2, Solyc04g074140.2, Solyc04g074550.2, Solyc04g076290.2, Solyc04g076940.2, Solyc04g077130.1, Solyc04g078490.1,
Solyc04g078780.2, Solyc04g079410.2, Solyc04g080150.1, Solyc04g080380.2, Solyc04g080860.1, Solyc04g080970.2, Solyc04g081890.1, Solyc04g082690.1, Solyc04g082960.1, Solyc05g005590.2, Solyc05g005690.1, Solyc05g006080.1, Solyc05g007150.2, Solyc05g007590.2, Solyc05g007600.1, Solyc05g008420.2, Solyc05g008480.2, Solyc05g008560.1, Solyc05g008870.2, Solyc05g009350.2, Solyc05g010790.1, Solyc05g011820.1, Solyc05g012130.2, Solyc05g012460.2, Solyc05g012480.2,
Solyc05g013360.2, Solyc05g013480.2, Solyc05g013880.1, Solyc05g014410.1, Solyc05g014760.2, Solyc05g025710.1, Solyc05g045730.1, Solyc05g045740.1, Solyc05g045810.1, Solyc05g045820.1, Solyc05g045870.1, Solyc05g045900.1, Solyc05g050320.2, Solyc05g051000.2, Solyc05g051420.1, Solyc05g052170.2, Solyc05g052420.1, Solyc05g053250.2, Solyc05g053390.2, Solyc05g054070.2, Solyc05g054520.2, Solyc05g054580.2, Solyc05g054730.2, Solyc05g055110.2, Solyc06g005380.2,
Solyc06g005490.2, Solyc06g005680.2, Solyc06g007250.2, Solyc06g007380.1, Solyc06g007580.1, Solyc06g007700.2, Solyc06g008210.2, Solyc06g008470.1, Solyc06g010060.1, Solyc06g016760.1, Solyc06g034230.1, Solyc06g036430.2, Solyc06g036780.2, Solyc06g043270.1, Solyc06g048530.2, Solyc06g048950.2, Solyc06g050250.1, Solyc06g052080.2, Solyc06g053420.2, Solyc06g054220.2, Solyc06g054290.1, Solyc06g063160.1, Solyc06g064920.1, Solyc06g066110.1, Solyc06g067880.2,
Solyc06g068100.1, Solyc06g068350.1, Solyc06g068920.2, Solyc06g071010.2, Solyc06g072260.1, Solyc06g072830.2, Solyc06g073850.1, Solyc06g074050.1, Solyc06g074570.1, Solyc06g074610.1, Solyc06g075640.1, Solyc06g075800.1, Solyc06g076700.1, Solyc06g076790.1, Solyc06g076870.2, Solyc06g076900.2, Solyc06g081980.1, Solyc06g082040.1, Solyc06g082840.2, Solyc06g082990.2, Solyc06g083120.1, Solyc06g083200.1, Solyc06g083430.1, Solyc06g084510.2, Solyc07g006790.2,
Solyc07g006810.2, Solyc07g007830.2, Solyc07g008190.2, Solyc07g008270.2, Solyc07g008530.1, Solyc07g015970.1, Solyc07g019670.2, Solyc07g021450.1, Solyc07g042970.2, Solyc07g045150.2, Solyc07g045170.2, Solyc07g045240.2, Solyc07g047720.2, Solyc07g049730.2, Solyc07g051920.1, Solyc07g052310.1, Solyc07g054470.1, Solyc07g054730.1, Solyc07g054810.1, Solyc07g063890.2, Solyc07g063960.2, Solyc07g065040.2, Solyc07g065540.1, Solyc07g065760.1, Solyc07g065950.2,
Solyc08g005930.1, Solyc08g006940.2, Solyc08g007370.2, Solyc08g007470.1, Solyc08g007770.2, Solyc08g007990.2, Solyc08g013820.2, Solyc08g014170.1, Solyc08g023500.2, Solyc08g041890.2, Solyc08g045770.1, Solyc08g060940.1, Solyc08g061590.2, Solyc08g062140.1, Solyc08g065230.1, Solyc08g065940.2, Solyc08g065950.1, Solyc08g066130.1, Solyc08g067040.2, Solyc08g067190.2, Solyc08g067420.2, Solyc08g067430.2, Solyc08g067980.1, Solyc08g068880.1, Solyc08g074380.1,
Solyc08g075910.1, Solyc08g075950.1, Solyc08g076080.2, Solyc08g078320.2, Solyc08g079550.1, Solyc08g079590.1, Solyc08g079700.1, Solyc08g080460.1, Solyc08g080530.1, Solyc08g081110.2, Solyc08g082270.2, Solyc08g083080.2, Solyc09g006000.2, Solyc09g007200.2, Solyc09g007250.2, Solyc09g008140.2, Solyc09g008470.2, Solyc09g008820.2, Solyc09g008860.2, Solyc09g009070.1, Solyc09g009140.2, Solyc09g009440.1, Solyc09g009680.2, Solyc09g009820.2, Solyc09g010650.1,
Solyc09g011240.2, Solyc09g011860.2, Solyc09g014160.1, Solyc09g014520.2, Solyc09g015140.2, Solyc09g018830.2, Solyc09g019970.2, Solyc09g048980.2, Solyc09g050100.1, Solyc09g050110.1, Solyc09g055460.1, Solyc09g055470.1, Solyc09g056370.1, Solyc09g057810.1, Solyc09g059310.2, Solyc09g059430.2, Solyc09g059460.2, Solyc09g064840.2, Solyc09g074970.2, Solyc09g075030.2, Solyc09g075280.1, Solyc09g075780.1, Solyc09g082380.2, Solyc09g082770.2, Solyc09g082960.1,
Solyc09g089870.2, Solyc09g089910.1, Solyc09g090340.1, Solyc09g090380.1, Solyc09g091160.1, Solyc09g091420.2, Solyc09g092250.2, Solyc09g097850.1, Solyc09g098250.2, Solyc10g006140.2, Solyc10g006300.2, Solyc10g008850.1, Solyc10g008950.2, Solyc10g011880.1, Solyc10g012090.1, Solyc10g039220.1, Solyc10g044450.1, Solyc10g045170.1, Solyc10g045180.1, Solyc10g045400.1, Solyc10g047200.1, Solyc10g047210.1, Solyc10g048060.1, Solyc10g049260.1, Solyc10g050850.1,
Solyc10g054560.1, Solyc10g054570.1, Solyc10g055390.1, Solyc10g055580.1, Solyc10g074650.1, Solyc10g076360.1, Solyc10g076660.1, Solyc10g078660.1, Solyc10g078940.1, Solyc10g079100.1, Solyc10g079370.1, Solyc10g079850.1, Solyc10g079970.1, Solyc10g080110.1, Solyc10g080120.1, Solyc10g080320.1, Solyc10g080440.1, Solyc10g080530.1, Solyc10g080580.1, Solyc10g081040.1, Solyc10g081230.1, Solyc10g081250.1, Solyc10g081680.1, Solyc10g081750.1, Solyc10g081900.1,
Solyc10g081960.1, Solyc10g083230.1, Solyc10g083730.1, Solyc10g083760.1, Solyc10g083880.1, Solyc10g083920.1, Solyc10g083990.1, Solyc10g084510.1, Solyc10g084640.1, Solyc10g085020.1, Solyc10g085050.1, Solyc10g085410.1, Solyc10g085970.1, Solyc11g005020.1, Solyc11g005050.1, Solyc11g005130.1, Solyc11g005280.1, Solyc11g005550.1, Solyc11g005950.1, Solyc11g006080.1, Solyc11g006760.1, Solyc11g007590.1, Solyc11g007640.1, Solyc11g007710.1, Solyc11g008000.1,
Solyc11g008100.1, Solyc11g008290.1, Solyc11g008360.1, Solyc11g008580.1, Solyc11g010180.1, Solyc11g010190.1, Solyc11g010510.1, Solyc11g010560.1, Solyc11g011010.1, Solyc11g011480.1, Solyc11g012390.1, Solyc11g012440.1, Solyc11g012900.1, Solyc11g012960.1, Solyc11g012970.1, Solyc11g013070.1, Solyc11g013190.1, Solyc11g013260.1, Solyc11g013270.1, Solyc11g013530.1, Solyc11g013550.1, Solyc11g017390.1, Solyc11g018560.1, Solyc11g021140.1, Solyc11g021150.1,
Solyc11g030570.1, Solyc11g030900.1, Solyc11g030910.1, Solyc11g038340.1, Solyc11g039830.1, Solyc11g040110.1, Solyc11g042520.1, Solyc11g042640.1, Solyc11g042990.1, Solyc11g043180.1, Solyc11g056300.1, Solyc11g056390.1, Solyc11g056640.1, Solyc11g063630.1, Solyc11g065220.1, Solyc11g065750.1, Solyc11g065830.1, Solyc11g065890.1, Solyc11g066560.1, Solyc11g066730.1, Solyc11g066850.1, Solyc11g067090.1, Solyc11g068460.1, Solyc11g068900.1, Solyc11g069940.1,
Solyc11g070030.1, Solyc11g070060.1, Solyc11g070170.1, Solyc11g071240.1, Solyc11g071660.1, Solyc11g071950.1, Solyc11g072270.1, Solyc11g072410.1, Solyc11g072440.1, Solyc11g072530.1, Solyc11g073190.1, Solyc11g073280.1, Solyc12g005570.1, Solyc12g007130.1, Solyc12g007170.1, Solyc12g007200.1, Solyc12g008780.1, Solyc12g009030.1, Solyc12g009160.1, Solyc12g009500.1, Solyc12g010900.1, Solyc12g011460.1, Solyc12g013510.1, Solyc12g013810.1, Solyc12g014030.1,
Solyc12g014190.1, Solyc12g014480.1, Solyc12g014550.1, Solyc12g017260.1, Solyc12g017690.1, Solyc12g021220.1, Solyc12g021320.1, Solyc12g027750.1, Solyc12g035650.1, Solyc12g036720.1, Solyc12g038080.1, Solyc12g038530.1, Solyc12g038700.1, Solyc12g042750.1, Solyc12g044570.1, Solyc12g044640.1, Solyc12g044800.1, Solyc12g044850.1, Solyc12g049220.1, Solyc12g056340.1, Solyc12g056760.1, Solyc12g056830.1, Solyc12g068070.1, Solyc12g077470.1, Solyc12g087790.1,
Solyc12g088360.1, Solyc12g088450.1, Solyc12g094510.1, Solyc12g094590.1, Solyc12g096210.1, Solyc12g096420.1, Solyc12g096480.1, Solyc12g096780.1, Solyc12g098400.1, Solyc12g098630.1, Solyc12g098760.1, Solyc12g099360.1, Solyc12g099410.1, Solyc12g099620.1, Solyc12g099710.1, Solyc12g099890.1, TIP, VPE4, VPE5, WRKY75
